Gluconeogenesis in Malikia spinosa

Class: Carbohydrate biosynthesis. Proteins placed by automatic annotation (unreviewed entries).

Member: phosphoenolpyruvate carboxykinase (GTP) (EC 4.1.1.32). Genes: pckG (C6P61_01325, A0A2S9KIT1)
  oxaloacetate + GTP = phosphoenolpyruvate + GDP + CO2 [RHEA:10388]
Member: pyruvate, water dikinase (EC 2.7.9.2). Genes: C6P61_14700 (A0A2S9KBE1)
  pyruvate + ATP + H2O = phosphoenolpyruvate + AMP + phosphate + 2 H(+) [RHEA:11364]
Member: glucose-6-phosphate isomerase (EC 5.3.1.9). Genes: pgi (C6P61_14090, A0A2S9KBQ8), pgi (C6P61_04570, A0A2S9KGL0), pgi (C6P61_03650, A0A2S9KHQ1)
  alpha-D-glucose 6-phosphate = beta-D-fructose 6-phosphate [RHEA:11816]
Member: triose-phosphate isomerase (EC 5.3.1.1). Genes: tpiA (C6P61_08265, A0A2S9KET1)
  D-glyceraldehyde 3-phosphate = dihydroxyacetone phosphate [RHEA:18585]
Member: pyruvate carboxylase (EC 6.4.1.1). Genes: C6P61_01275 (A0A2S9KIP8)
  hydrogencarbonate + pyruvate + ATP = oxaloacetate + ADP + phosphate + H(+) [RHEA:20844]
